# Solute transport > carrier-mediated transport > MOP superfamily

Organism: Arabidopsis thaliana
Source: MapMan bin assignment (MapMan store resource 532)

Solute transport > carrier-mediated transport > MOP superfamily > MATE family (57):
ADS1 ALF5 AT1G11670 AT1G15150 AT1G15160 AT1G15170 AT1G15180 AT1G23300 AT1G33080 AT1G33090 AT1G33100 AT1G33110 AT1G47530 AT1G51340 AT1G61890 AT1G64820 AT1G66760 AT1G66780 AT1G71140 AT1G71870 AT1G73700 AT2G04050 AT2G04066 AT2G04070 AT2G04080
AT2G04090 AT2G04100 AT2G21340 AT2G34360 AT2G38330 AT2G38510 AT3G03620 AT3G21690 AT3G23550 AT3G26590 AT4G00350 AT4G21903 AT4G21910 AT4G22790 AT4G23030 AT4G38380 AT5G10420 AT5G17700 AT5G19700 AT5G38030 AT5G44050 AT5G49130 AT5G52050 AT5G52450 AT5G65380
DTX1 DTX35 EDS5 FRD3 RSH2 TT12 ZF14

Solute transport > carrier-mediated transport > MOP superfamily > lipid-linked oligosaccharide transporter (RFT) (1):
AT5G07630

Identifier: 24.2.4
Parent bin: Solute transport > carrier-mediated transport
Child terms with annotated genes: Solute transport > carrier-mediated transport > MOP superfamily > MATE family (57); Solute transport > carrier-mediated transport > MOP superfamily > lipid-linked oligosaccharide transporter (RFT) (1)
